Organism: Tepidanaerobacter acetatoxydans Re1. Proteins placed by automatic annotation (unreviewed entries).

Sub-pathway: L-valine from pyruvate
Step 1 of 4: acetolactate synthase (EC 2.2.1.6). Genes: ilvB (TEPIRE1_2083, F4LQR1), ilvH (TEPIRE1_2089, F4LQR7), ilvB (TEPIRE1_2090, F4LQR8), ilvH (TEPIRE1_2717, F4LUH6)
  2 pyruvate + H(+) = (2S)-2-acetolactate + CO2 [RHEA:25249]
Step 2 of 4: ketol-acid reductoisomerase (NADP(+)) (EC 1.1.1.86); ketol-acid reductoisomerase [NAD(P)(+)] (EC 1.1.1.383). Genes: ilvC (TEPIRE1_2088, F4LQR6)
  (2R)-2,3-dihydroxy-3-methylbutanoate + NADP(+) = (2S)-2-acetolactate + NADPH + H(+) [RHEA:22068]
  (2R,3R)-2,3-dihydroxy-3-methylpentanoate + NADP(+) = (S)-2-ethyl-2-hydroxy-3-oxobutanoate + NADPH + H(+) [RHEA:13493]
Step 3 of 4: dihydroxy-acid dehydratase (EC 4.2.1.9). Genes: ilvD (TEPIRE1_2716, F4LUH5)
  (2R)-2,3-dihydroxy-3-methylbutanoate = 3-methyl-2-oxobutanoate + H2O [RHEA:24809]
  (2R,3R)-2,3-dihydroxy-3-methylpentanoate = (S)-3-methyl-2-oxopentanoate + H2O [RHEA:27694]
Step 3 of 4: dihydroxy-acid dehydratase (EC 4.2.1.9). Genes: ilvD (TEPIRE1_2101, U4QL62)
  (2R,3R)-2,3-dihydroxy-3-methylpentanoate = (S)-3-methyl-2-oxopentanoate + H2O [RHEA:27694]
  (2R)-2,3-dihydroxy-3-methylbutanoate = 3-methyl-2-oxobutanoate + H2O [RHEA:24809]
Step 4 of 4: branched-chain-amino-acid transaminase (EC 2.6.1.42). Genes: ilvE (TEPIRE1_2082, F4LQR0)
  L-valine + 2-oxoglutarate = 3-methyl-2-oxobutanoate + L-glutamate [RHEA:24813]
  L-leucine + 2-oxoglutarate = 4-methyl-2-oxopentanoate + L-glutamate [RHEA:18321]
  L-isoleucine + 2-oxoglutarate = (S)-3-methyl-2-oxopentanoate + L-glutamate [RHEA:24801]

Pathway: L-valine biosynthesis (amino-acid biosynthesis) in Tepidanaerobacter acetatoxydans Re1.
